Organism: Mucilaginibacter mallensis. Proteins placed by automatic annotation (unreviewed entries).

Sub-pathway: L-threonine from L-aspartate
Step 1 of 5: aspartate kinase (EC 2.7.2.4). Genes: SAMN05216490_1166 (A0A1H1S9F1), SAMN05216490_1630 (A0A1H1UAS8)
  L-aspartate + ATP = 4-phospho-L-aspartate + ADP [RHEA:23776]
Step 1 of 5: aspartate kinase (EC 2.7.2.4); homoserine dehydrogenase (EC 1.1.1.3). Genes: SAMN05216490_4347 (A0A1H2BUL6)
  L-aspartate + ATP = 4-phospho-L-aspartate + ADP [RHEA:23776]
  L-homoserine + NAD(+) = L-aspartate 4-semialdehyde + NADH + H(+) [RHEA:15757]
  L-homoserine + NADP(+) = L-aspartate 4-semialdehyde + NADPH + H(+) [RHEA:15761]
Step 2 of 5: aspartate-semialdehyde dehydrogenase (EC 1.2.1.11). Genes: asd (SAMN05216490_4211, A0A1H2BMJ5)
  L-aspartate 4-semialdehyde + phosphate + NADP(+) = 4-phospho-L-aspartate + NADPH + H(+) [RHEA:24284]
Step 3 of 5: homoserine dehydrogenase (EC 1.1.1.3). Genes: SAMN05216490_2179 (A0A1H1WI80)
  L-homoserine + NADP(+) = L-aspartate 4-semialdehyde + NADPH + H(+) [RHEA:15761]
Step 4 of 5: homoserine kinase (EC 2.7.1.39). Genes: thrB (SAMN05216490_4348, A0A1H2BU35)
  L-homoserine + ATP = O-phospho-L-homoserine + ADP + H(+) [RHEA:13985]
Step 5 of 5: threonine synthase (EC 4.2.3.1). Genes: SAMN05216490_4349 (A0A1H2BTV1)
  O-phospho-L-homoserine + H2O = L-threonine + phosphate [RHEA:10840]

Pathway: L-threonine biosynthesis (amino-acid biosynthesis) in Mucilaginibacter mallensis.
